A KEGG organism pathway
Organism: Mesomycoplasma bovoculi (Prokaryotes > Bacteria > Mycoplasmatota > Mesomycoplasma)
Projected from a reference pathway through KEGG orthologs, so not all of it need apply to this organism.

Reaction sequence 1 (genes listed for only part of it)
1. CO2 + D-Ribulose 1,5-bisphosphate => 3-Phospho-D-glycerate. Reaction R00024. No gene is listed for this step.
2. 3-Phospho-D-glycerate => 3-Phospho-D-glyceroyl phosphate. ATP + 3-Phospho-D-glycerate <=> ADP + 3-Phospho-D-glyceroyl phosphate (R01512, EC 2.7.2.3). Catalysed by phosphoglycerate kinase: pgk (MYB_01010).
3. 3-Phospho-D-glyceroyl phosphate => D-Glyceraldehyde 3-phosphate. D-Glyceraldehyde 3-phosphate + Orthophosphate + NAD+ <=> 3-Phospho-D-glyceroyl phosphate + NADH + H+ (R01061, EC 1.2.1.12). Catalysed by glyceraldehyde 3-phosphate dehydrogenase (phosphorylating): gap (MYB_00880).
4. D-Glyceraldehyde 3-phosphate <=> Glycerone phosphate (R01015, EC 5.3.1.1). Catalysed by triosephosphate isomerase (TIM): tpiA (MYB_01135).
5. D-Glyceraldehyde 3-phosphate + Glycerone phosphate => D-Fructose 1,6-bisphosphate. D-Fructose 1,6-bisphosphate <=> Glycerone phosphate + D-Glyceraldehyde 3-phosphate (R01068, EC 4.1.2.13). Catalysed by fructose-bisphosphate aldolase, class II: fba (MYB_00515).
6. D-Fructose 1,6-bisphosphate => D-Fructose 6-phosphate. Reaction R00762. No gene is listed for this step.
7. D-Fructose 6-phosphate + D-Glyceraldehyde 3-phosphate <=> D-Erythrose 4-phosphate + D-Xylulose 5-phosphate (R01067, EC 2.2.1.1). Catalysed by transketolase: tkt (MYB_01250).
8. D-Erythrose 4-phosphate + Glycerone phosphate => Sedoheptulose 1,7-bisphosphate. Sedoheptulose 1,7-bisphosphate <=> Glycerone phosphate + D-Erythrose 4-phosphate (R01829, EC 4.1.2.13). Catalysed by fructose-bisphosphate aldolase, class II: fba.
9. From the product of step 7: D-Erythrose 4-phosphate + D-Fructose 6-phosphate => Sedoheptulose 7-phosphate + D-Glyceraldehyde 3-phosphate. Reaction R08575. No gene is listed for this step.
10. From the product of step 8: Sedoheptulose 1,7-bisphosphate => Sedoheptulose 7-phosphate. Reaction R01845. No gene is listed for this step.
11. Sedoheptulose 7-phosphate + D-Glyceraldehyde 3-phosphate <=> D-Ribose 5-phosphate + D-Xylulose 5-phosphate (R01641, EC 2.2.1.1). Catalysed by transketolase: tkt.
12. D-Ribose 5-phosphate <=> D-Ribulose 5-phosphate (R01056, EC 5.3.1.6). Catalysed by ribose 5-phosphate isomerase B: rpiB (MYB_00285).
13. From the product of step 11: D-Xylulose 5-phosphate => D-Ribulose 5-phosphate. D-Ribulose 5-phosphate <=> D-Xylulose 5-phosphate (R01529, EC 5.1.3.1). Catalysed by ribulose-phosphate 3-epimerase: rpe (MYB_00660).
14. D-Ribulose 5-phosphate => D-Ribulose 1,5-bisphosphate. Reaction R01523. No gene is listed for this step.

This pathway is Carbon fixation in photosynthetic organisms - Mesomycoplasma bovoculi.
KEGG pathway mbc00710
Class: Metabolism > Energy metabolism
